Organism: Hymenobacter lapidiphilus. Proteins placed by automatic annotation (unreviewed entries).

Sub-pathway: L-glutamate from L-proline
Step 2 of 2: L-glutamate gamma-semialdehyde dehydrogenase (EC 1.2.1.88). Genes: pruA (HW554_08925, A0A7Y7PP13)
  L-glutamate 5-semialdehyde + NAD(+) + H2O = L-glutamate + NADH + 2 H(+) [RHEA:30235]

Pathway: L-proline degradation into L-glutamate (amino-acid degradation) in Hymenobacter lapidiphilus.
